Type III secretion system in Algoriphagus sanaruensis M8-2

Genome GCF_001593605.1 (Bacteroidota); 2 of 37 orthologous groups present.

- MltE, Lytic murein transglycosylase or regulatory protein (may contain LysM/invasin domain), includes type III secretion system proteins IagB/IpgF/YsaH (COG0741): AO498_RS00300 (WP_067542104.1, 531 aa), AO498_RS03370 (WP_067543758.1, 313 aa)
- YopM, Type III secretion system effector YopM, contains leucine-rich repeats (COG4886): AO498_RS09410 (WP_082792213.1, 704 aa), AO498_RS13745 (WP_067548814.1, 818 aa)
Not found in this genome: FlgN (COG3418), LcrH (COG6021), LcrQ (COG6030), SctA (COG6009), SctB (COG6010), SctD (COG6011), SctE (COG5613), SctF (COG6012), SctG (COG3126), SctI (COG6013), SctJ (COG4669), SctK (COG6014), SctL (COG1317), SctN (COG1157), SctO (COG6015), SctP (COG6016), SctQ (COG1886), SctR (COG4790), SctS (COG4794), SctT (COG4791), SctU (COG4792), SctV (COG4789), SctW (COG6017), SycN (COG6023), TyeA (COG6024), YlqH (COG2257), YopE (COG6025), YopH (COG5599), YopP (COG6026), YopR (COG6028), YopT (COG6029), YscB (COG6020), YscE (COG6019), YscG (COG6018), YscX (COG6022)
